Pyrimidine metabolism in Penicillium chrysogenum
Subsystem of Penicillium chrysogenum (RamanLab/Metabolic-Modelling-of-the-ISS-Microbiome), a genome-scale metabolic model of Penicillium chrysogenum. It holds 39 reactions and 30 genes.
The model file names no subsystems; reactions are grouped by the subsystem or pathway that their identifiers have in BiGG, VMH, KEGG or MetaCyc, so a group may be only a fragment of its pathway.

1. UTP:L-glutamine amido-ligase (ADP-forming), EC 6.3.4.2
   ATP + L-Glutamine + H2O + UTP => ADP + CTP + L-Glutamate + Phosphate  (cytosol)
   Genes: EN45_030980 and EN45_050710

2. ribonucleoside-triphosphate reductase, EC 1.17.4.2
   CTP + trdrd => dCTP + H2O + trdox  (cytosol)
   Genes: EN45_070710

3. ATP:dCDP phosphotransferase, EC 2.7.4.6
   ADP + dCTP <=> ATP + dCDP  (cytosol)
   Genes: EN45_077820

4. ATP:dCMP phosphotransferase, EC 2.7.4.14, 2.7.4.25
   ADP + dCDP <=> ATP + dCMP  (cytosol)
   Genes: EN45_068350

5. 2'-Deoxycytidine 5'-monophosphate phosphohydrolase, EC 3.1.3.-, 3.1.3.5
   dCMP + H2O => Deoxycytidine + Phosphate  (cytosol)
   Genes: EN45_104390

6. NADPH:oxidized-thioredoxin oxidoreductase, EC 1.6.4.5, 1.8.1.9
   NADPH + trdox => NADP + trdrd  (cytosol)
   Genes: EN45_102020

7. 2'-deoxyuridine 5'-diphosphate:oxidized-thioredoxin 2'-oxidoreductase, EC 1.17.4.1
   trdrd + UDP => dUDP + H2O + trdox  (cytosol)
   Genes: EN45_009800

8. ATP:dUDP phosphotransferase, EC 2.7.4.6
   ADP + dUTP <=> ATP + dUDP  (cytosol)
   Genes: EN45_077820

9. ribonucleoside-triphosphate reductase, EC 1.17.4.2
   trdrd + UTP => dUTP + H2O + trdox  (cytosol)
   Genes: EN45_070710

10. dUTP nucleotidohydrolase, EC 3.6.1.23, 3.6.1.19
   dUTP + H2O => dUMP + PPi  (cytosol)
   Genes: EN45_003020

11. 2'-deoxyuridine 5'-monophosphate phosphohydrolase, EC 3.1.3.5
   dUMP + H2O => Deoxyuridine + Phosphate  (cytosol)
   Genes: EN45_104390

12. 5,10-Methylenetetrahydrofolate:dUMP C-methyltransferase, EC 2.1.1.45
   dUMP + 5-10-Methylenetetrahydrofolate => Dihydrofolate + dTMP  (cytosol)
   Genes: EN45_030360

13. Thymidylate 5'-phosphohydrolase, EC 3.1.3.35, 3.1.3.5
   dTMP + H2O => Thymidine + Phosphate  (cytosol)
   Genes: EN45_104390

14. ATP:dTMP phosphotransferase, EC 2.7.4.13, 2.7.4.12, 2.7.4.9
   ADP + dTDP <=> ATP + dTMP  (cytosol)
   Genes: EN45_077860

15. 2'-Deoxycytidine diphosphate:oxidized-thioredoxin 2'-oxidoreductase, EC 1.17.4.1
   CDP + trdrd => dCDP + H2O + trdox  (cytosol)
   Genes: EN45_009800

16. ATP:CDP phosphotransferase, EC 2.7.4.6
   ADP + CTP <=> ATP + CDP  (cytosol)
   Genes: EN45_077820

17. uridylate kinase, EC 2.7.4.14, 2.7.4.25
   ADP + CDP <=> ATP + CMP  (cytosol)
   Genes: EN45_068350

18. nucleoside diphosphate kinase, EC 2.7.4.6
   ADP + TTP <=> ATP + dTDP  (cytosol)
   Genes: EN45_077820

19. Cytosine aminohydrolase, EC 3.5.4.1
   Cytosine + H2O => NH3 + Uracil  (cytosol)
   Genes: EN45_039280

20. UMP:diphosphate phospho-alpha-D-ribosyltransferase, EC 2.4.2.9
   PRPP + Uracil => PPi + UMP  (cytosol)
   Genes: EN45_065820

21. Uridine 5'-monophosphate phosphohydrolase, EC 3.1.3.5
   H2O + UMP => Phosphate + Uridine  (cytosol)
   Genes: EN45_104390

22. GTP:uridine 5'-phosphotransferase, EC 2.7.1.48
   GDP + UMP <=> GTP + Uridine  (cytosol)
   Genes: EN45_096700

23. Uridine ribohydrolase, EC 3.2.2.3, 3.2.2.8
   H2O + Uridine => D-Ribose + Uracil  (cytosol)
   Genes: EN45_021000

24. uracil hydro-lyase (adding D-ribose 5-phosphate;pseudouridine-5'-phosphate-forming), EC 3.2.-.-, 4.2.1.70
   ribose-5-phosphate + Uracil <=> H2O + Pseudouridine 5'-phosphate  (cytosol)
   Genes: EN45_113900 and EN45_070650

25. ATP:uridine 5'-phosphotransferase, EC 2.7.1.48
   ATP + Uridine => ADP + UMP  (cytosol)
   Genes: EN45_096700

26. ATP:UMP phosphotransferase, EC 2.7.4.22, 2.7.4.4, 2.7.4.14
   ADP + UDP <=> ATP + UMP  (cytosol)
   Genes: EN45_068350

27. Cytidine-5'-monophosphate phosphohydrolase, EC 3.1.3.91, 3.1.3.5
   CMP + H2O => Cytidine + Phosphate  (cytosol)
   Genes: EN45_104390

28. Cytidine aminohydrolase, EC 3.5.4.5
   Cytidine + H2O => NH3 + Uridine  (cytosol)
   Genes: EN45_105590

29. GTP:cytidine 5'-phosphotransferase, EC 2.7.1.48, 2.7.1.-
   Cytidine + GTP => CMP + GDP  (cytosol)
   Genes: EN45_096700

30. orotidine-5'-phosphate:diphosphate-phospho-alpha-D-ribosyl-transferase, EC 2.4.2.10
   Orotate + PRPP <=> Orotidylic acid + PPi  (cytosol)
   Genes: EN45_047270

31. orotidine-5'-phosphate carboxy-lyase (UMP-forming), EC 4.1.1.23
   Orotidylic acid => CO2 + UMP  (cytosol)
   Genes: EN45_028510

32. 5,6-Dihydrouracil amidohydrolase, EC 3.5.2.2
   Hydrouracil + H2O => 3-Ureidopropanoate  (cytosol)
   Genes: EN45_007280

33. N-Carbamoyl-beta-alanine amidohydrolase, EC 3.5.1.6
   H2O + 3-Ureidopropanoate => CO2 + NH3 + beta-Alanine  (cytosol)
   Genes: EN45_102440 and EN45_098850

34. Carbamoyl-phosphate:L-aspartate carbamoyltransferase, EC 2.1.3.2
   L-Aspartate + Carbamoylphosphate => N-Carbamoyl-L-aspartate + Phosphate  (cytosol)
   Genes: EN45_083590 and EN45_007780 and EN45_079640

35. (S)-Dihydroorotate amidohydrolase, EC 3.5.2.3
   S-Dihydroorotate + H2O <=> N-Carbamoyl-L-aspartate  (cytosol)
   Genes: EN45_045680

36. ATP:UDP phosphotransferase, EC 2.7.4.6
   ADP + UTP <=> ATP + UDP  (cytosol)
   Genes: EN45_077820

37. UTP:ammonia ligase(ADP-forming), EC 6.3.4.2
   ATP + NH3 + UTP => ADP + CTP + Phosphate  (cytosol)
   Genes: EN45_030980 and EN45_050710

38. (S)-Dihydroorotate:oxygen oxidoreductase, EC 1.3.3.1, 1.3.98.1
   S-Dihydroorotate + O2 <=> H2O2 + Orotate  (m0)
   Genes: EN45_006640

39. UDP phosphohydrolase, EC 3.6.1.5, 3.6.1.6
   H2O + UDP => Phosphate + UMP  (cytosol)
   Genes: EN45_017760 and EN45_073780

Genes: EN45_104390, EN45_068350, EN45_102020, EN45_030360, EN45_009800, EN45_028510, EN45_030980, EN45_050710, EN45_077820, EN45_065820, EN45_003020, EN45_039280, EN45_105590, EN45_070710, EN45_096700, EN45_047270, EN45_007280, EN45_083590, EN45_007780, EN45_079640, EN45_006640, EN45_021000, EN45_102440, EN45_098850, EN45_045680, EN45_113900, EN45_070650, EN45_017760, EN45_073780, EN45_077860